Tetrahydrofolate interconversion in Lactiplantibacillus plantarum WCFS1

Class: One-carbon metabolism. Proteins placed by automatic annotation (unreviewed entries).

Other members. Genes: lp_1374 (F9UND4)
